Organism: Leptomonas pyrrhocoris. Proteins placed by automatic annotation (unreviewed entries).

Sub-pathway: selenocysteinyl-tRNA(Sec) from L-seryl-tRNA(Sec) (archaeal/eukaryal route)
Step 2 of 2: O-phospho-L-seryl-tRNA(Sec):L-selenocysteinyl-tRNA synthase (EC 2.9.1.2). Genes: ABB37_06973 (A0A0M9FWW0)
  O-phospho-L-seryl-tRNA(Sec) + selenophosphate + H2O = L-selenocysteinyl-tRNA(Sec) + 2 phosphate [RHEA:25041]

Pathway: selenocysteinyl-tRNA(Sec) biosynthesis (aminoacyl-trna biosynthesis) in Leptomonas pyrrhocoris.
